Organism: Arabidopsis thaliana
Source: MapMan bin assignment (MapMan store resource 532)

Genes assigned to this bin (1):
- QQT2 (P-loop containing nucleoside triphosphate hydrolases superfamily protein)

MapMan bin: RNA biosynthesis > RNA polymerase II-dependent transcription > RNA polymerase-II assembly and nuclear import > nuclear import factor (GPN1/QQT2)
Identifier: 15.3.1.3
Parent bin: RNA biosynthesis > RNA polymerase II-dependent transcription > RNA polymerase-II assembly and nuclear import
